L-homocysteine biosynthesis in Pedobacter cryophilus

Class: Amino-acid biosynthesis. Proteins placed by automatic annotation (unreviewed entries).

Sub-pathway: L-homocysteine from S-adenosyl-L-homocysteine
Step 1 of 1: adenosylhomocysteinase (EC 3.13.2.1). Genes: ahcY (FA046_14300, A0A4U1BY85)
  S-adenosyl-L-homocysteine + H2O = L-homocysteine + adenosine [RHEA:21708]
